Amino acid metabolism > biosynthesis > glutamate family > glutamate-derived amino acids > arginine > argininosuccinate lyase
Triticum turgidum, MapMan bin assignment (PLAZA 5.0)

Identifier: 4.1.1.1.2.4
Parent bin: Amino acid metabolism > biosynthesis > glutamate family > glutamate-derived amino acids > arginine

Genes assigned to this bin (2):
- TRITD4Av1G062730
- TRITD4Bv1G116200
